# Protein translocation > chloroplast > thylakoid membrane Tat translocation system > component cpTatB

Organism: Solanum lycopersicum
Source: MapMan bin assignment (MapMan store resource 539)

Genes assigned to this bin (1):
- LOC101260611 (sec-independent protein translocase protein TATB, chloroplastic)

Identifier: 23.1.6.2
Parent bin: Protein translocation > chloroplast > thylakoid membrane Tat translocation system
